One subsystem of AGORA2 Kytococcus sedentarius 262 KSED, a genome-scale metabolic model of Kytococcus sedentarius 262 KSED, version 2.01: 6 reactions.
Reactions are grouped by the subsystem they have in other AGORA2 strains.

1. Cobinamide adenyltransferase, EC 2.5.1.17
   ATP + Cobinamide + H+ ⇌ Adenosyl cobinamide + triphosphate(5-)  (cytoplasm)

2. Adenosyl cobinamide kinase, EC 2.7.1.156
   Adenosyl cobinamide + ATP → Adenosyl cobinamide phosphate + ADP + H+  (cytoplasm)

3. Adenosyl cobinamide phosphate guanyltransferase, EC 2.7.1.156
   Adenosyl cobinamide phosphate + GTP + H+ → Adenosine-GDP-cobinamide + Diphosphate  (cytoplasm)

4. Adenosylcobalamin 5-phosphate synthase, EC 3.1.3.73
   Adenosine-GDP-cobinamide + N1-(alpha-D-ribosyl)-5,6-dimethylbenzimidazole → Adenosylcobalamin + GMP + H+  (cytoplasm)

5. Oxygen Independent coproporphyrinogen-III oxidase, EC 1.3.99.22
   2 S-Adenosyl-L-methionine + Coproporphyrinogen III → 2 CO2 + 2 5-Deoxyadenosine + 2 L-methionine + Protoporphyrinogen IX  (cytoplasm)

6. alpha-ribazole 5-phosphate phosphatase, EC 3.1.3.-
   N1-(5-Phospho-alpha-D-ribosyl)-5,6-dimethylbenzimidazole + H2O → phosphate + N1-(alpha-D-ribosyl)-5,6-dimethylbenzimidazole  (cytoplasm)

Subsystem: Vitamin B12 metabolism